Pyridoxal 5'-phosphate salvage in Erwinia billingiae Eb661

Class: Cofactor metabolism. Proteins placed by automatic annotation (unreviewed entries).

Sub-pathway: pyridoxal 5'-phosphate from pyridoxal
Step 1 of 1: pyridoxal kinase (EC 2.7.1.35). Genes: pdxY (EbC_19340, D8MRK8)
  pyridoxal + ATP = pyridoxal 5'-phosphate + ADP + H(+) [RHEA:10224]

Sub-pathway: pyridoxal 5'-phosphate from pyridoxine 5'-phosphate
Step 1 of 1: pyridoxal 5'-phosphate synthase (EC 1.4.3.5). Genes: pdxH (EbC_19320, D8MRK6)
  pyridoxine 5'-phosphate + O2 = pyridoxal 5'-phosphate + H2O2 [RHEA:15149]
  pyridoxamine 5'-phosphate + O2 + H2O = pyridoxal 5'-phosphate + H2O2 + NH4(+) [RHEA:15817]
